Organism: Arthrobacter oryzae. Proteins placed by automatic annotation (unreviewed entries).

Sub-pathway: 1-deoxy-D-xylulose 5-phosphate from D-glyceraldehyde 3-phosphate and pyruvate
Step 1 of 1: 1-deoxy-D-xylulose-5-phosphate synthase (EC 2.2.1.7). Genes: dxs (D7003_16040, A0A3N0BRE7)
  D-glyceraldehyde 3-phosphate + pyruvate + H(+) = 1-deoxy-D-xylulose 5-phosphate + CO2 [RHEA:12605]

Pathway: 1-deoxy-D-xylulose 5-phosphate biosynthesis (metabolic intermediate biosynthesis) in Arthrobacter oryzae.
